Efferocytosis - Vibrio diabolicus
KEGG pathway vdb04148
Organism: Vibrio diabolicus (Prokaryotes > Bacteria > other Gammaproteobacteria > Vibrio)
Projected from a reference pathway through KEGG orthologs, so not all of it need apply to this organism.
Class: Cellular Processes > Transport and catabolism

[Genes]
- speF (AL552_03740): ornithine decarboxylase SpeF [K01581; EC 4.1.1.17]
- petA (AL552_10495): ubiquinol-cytochrome c reductase iron-sulfur subunit [K00411; EC 7.1.1.8]
